L-arginine biosynthesis in Smittium angustum

Class: Amino-acid biosynthesis. Proteins placed by automatic annotation (unreviewed entries).

Sub-pathway: N(2)-acetyl-L-ornithine from L-glutamate
Step 2 of 4: acetylglutamate kinase (EC 2.7.2.8). Genes: BB558_003959 (A0A2U1J4M0)
  N-acetyl-L-glutamate + ATP = N-acetyl-L-glutamyl 5-phosphate + ADP [RHEA:14629]

Not placed at a step:
Other members. Genes: BB558_003960 (A0A2U1J4N0)
